Protein glycosylation in Sphaerulina musiva SO2202

Class: Protein modification. Proteins placed by automatic annotation (unreviewed entries).

Member: UDP-N-acetylglucosamine--dolichyl-phosphate N-acetylglucosaminephosphotransferase (EC 2.7.8.15). Genes: SEPMUDRAFT_150668 (N1QHJ6)
  a di-trans,poly-cis-dolichyl phosphate + UDP-N-acetyl-alpha-D-glucosamine = an N-acetyl-alpha-D-glucosaminyl-diphospho-di-trans,poly-cis-dolichol + UMP [RHEA:13289]
Member: dolichyldiphosphatase (EC 3.6.1.43). Genes: SEPMUDRAFT_147743 (M3DEX4)
  a di-trans,poly-cis-dolichyl diphosphate + H2O = a di-trans,poly-cis-dolichyl phosphate + phosphate + H(+) [RHEA:14385]
Member: dolichyl-phosphate-mannose--protein mannosyltransferase (EC 2.4.1.109). Genes: SEPMUDRAFT_152421 (M3BPQ5)
  a di-trans,poly-cis-dolichyl beta-D-mannosyl phosphate + L-seryl-[protein] = 3-O-(alpha-D-mannosyl)-L-seryl-[protein] + a di-trans,poly-cis-dolichyl phosphate + H(+) [RHEA:17377]
  a di-trans,poly-cis-dolichyl beta-D-mannosyl phosphate + L-threonyl-[protein] = 3-O-(alpha-D-mannosyl)-L-threonyl-[protein] + a di-trans,poly-cis-dolichyl phosphate + H(+) [RHEA:53396]
Member: dolichyl-phosphate beta-D-mannosyltransferase (EC 2.4.1.83). Genes: SEPMUDRAFT_69210 (M3D1Y5)
  a di-trans,poly-cis-dolichyl phosphate + GDP-alpha-D-mannose = a di-trans,poly-cis-dolichyl beta-D-mannosyl phosphate + GDP [RHEA:21184]
Member: dolichyl-diphosphooligosaccharide--protein glycotransferase (EC 2.4.99.18). Genes: SEPMUDRAFT_145554 (N1QGH3)
  a di-trans,poly-cis-dolichyl diphosphooligosaccharide + L-asparaginyl-[protein] = N(4)-(oligosaccharide-(1->4)-N-acetyl-beta-D-glucosaminyl-(1->4)-N-acetyl-beta-D-glucosaminyl)-L-asparaginyl-[protein] + a di-trans,poly-cis-dolichyl diphosphate + H(+) [RHEA:22980]
Member: GDP-Man:Man1GlcNAc2-PP-dolichol alpha-1,3-mannosyltransferase (EC 2.4.1.132); GDP-Man:Man2GlcNAc2-PP-dolichol alpha-1,6-mannosyltransferase (EC 2.4.1.257). Genes: SEPMUDRAFT_151452 (N1QDG3)
  a beta-D-Man-(1->4)-beta-D-GlcNAc-(1->4)-alpha-D-GlcNAc-diphospho-di-trans,poly-cis-dolichol + GDP-alpha-D-mannose = an alpha-D-Man-(1->3)-beta-D-Man-(1->4)-beta-D-GlcNAc-(1->4)-alpha-D-GlcNAc-diphospho-di-trans,poly-cis-dolichol + GDP + H(+) [RHEA:29515]
  an alpha-D-Man-(1->3)-beta-D-Man-(1->4)-beta-D-GlcNAc-(1->4)-alpha-D-GlcNAc-diphospho-di-trans,poly-cis-dolichol + GDP-alpha-D-mannose = an alpha-D-Man-(1->3)-[alpha-D-Man-(1->6)]-beta-D-Man-(1->4)-beta-D-GlcNAc-(1->4)-alpha-D-GlcNAc-diphospho-di-trans,poly-cis-dolichol + GDP + H(+) [RHEA:29519]
Member: GDP-Man:Man3GlcNAc2-PP-dolichol alpha-1,2-mannosyltransferase (EC 2.4.1.131). Genes: SEPMUDRAFT_152149 (M3BQW5)
  an alpha-D-Man-(1->3)-[alpha-D-Man-(1->6)]-beta-D-Man-(1->4)-beta-D-GlcNAc-(1->4)-alpha-D-GlcNAc-diphospho-di-trans,poly-cis-dolichol + 2 GDP-alpha-D-mannose = an alpha-D-Man-(1->2)-alpha-D-Man-(1->2)-alpha-D-Man-(1->3)-[alpha-D-Man-(1->6)]-beta-D-Man-(1->4)-beta-D-GlcNAc-(1->4)-alpha-D-GlcNAc-diphospho-di-trans,poly-cis-dolichol + 2 GDP + 2 H(+) [RHEA:29523]
Member: dolichyl-P-Man:Man5GlcNAc2-PP-dolichol alpha-1,3-mannosyltransferase (EC 2.4.1.258). Genes: SEPMUDRAFT_91635 (N1QFD2)
  an alpha-D-Man-(1->2)-alpha-D-Man-(1->2)-alpha-D-Man-(1->3)-[alpha-D-Man-(1->6)]-beta-D-Man-(1->4)-beta-D-GlcNAc-(1->4)-alpha-D-GlcNAc-diphospho-di-trans,poly-cis-dolichol + a di-trans,poly-cis-dolichyl beta-D-mannosyl phosphate = an alpha-D-Man-(1->2)-alpha-D-Man-(1->2)-alpha-D-Man-(1->3)-[alpha-D-Man-(1->3)-alpha-D-Man-(1->6)]-beta-D-Man-(1->4)-beta-D-GlcNAc-(1->4)-alpha-D-GlcNAc-diphospho-di-trans,poly-cis-dolichol + a di-trans,poly-cis-dolichyl phosphate + H(+) [RHEA:29527]
Member: dolichyl-P-Man:Man7GlcNAc2-PP-dolichol alpha-1,6-mannosyltransferase (EC 2.4.1.260). Genes: SEPMUDRAFT_133083 (M3D7P6)
  an alpha-D-Man-(1->2)-alpha-D-Man-(1->2)-alpha-D-Man-(1->3)-[alpha-D-Man-(1->2)-alpha-D-Man-(1->3)-alpha-D-Man-(1->6)]-beta-D-Man-(1->4)-beta-D-GlcNAc-(1->4)-alpha-D-GlcNAc-diphospho-di-trans,poly-cis-dolichol + a di-trans,poly-cis-dolichyl beta-D-mannosyl phosphate = an alpha-D-Man-(1->2)-alpha-D-Man-(1->2)-alpha-D-Man-(1->3)-[alpha-D-Man-(1->2)-alpha-D-Man-(1->3)-[alpha-D-Man-(1->6)]-alpha-D-Man-(1->6)]-beta-D-Man-(1->4)-beta-D-GlcNAc-(1->4)-alpha-D-GlcNAc-diphospho-di-trans,poly-cis-dolichol + a di-trans,poly-cis-dolichyl phosphate + H(+) [RHEA:29535]
Member: dolichyl-P-Glc:Glc2Man9GlcNAc2-PP-dolichol alpha-1,2-glucosyltransferase (EC 2.4.1.256). Genes: SEPMUDRAFT_74073 (M3C9E7)
  an alpha-D-Glc-(1->3)-alpha-D-Glc-(1->3)-alpha-D-Man-(1->2)-alpha-D-Man-(1->2)-alpha-D-Man-(1->3)-[alpha-D-Man-(1->2)-alpha-D-Man-(1->3)-[alpha-D-Man-(1->2)-alpha-D-Man-(1->6)]-alpha-D-Man-(1->6)]-beta-D-Man-(1->4)-beta-D-GlcNAc-(1->4)-alpha-D-GlcNAc-diphospho-di-trans,poly-cis-dolichol + a di-trans,poly-cis-dolichyl beta-D-glucosyl phosphate = a alpha-D-Glc-(1->2)-alpha-D-Glc-(1->3)-alpha-D-Glc-(1->3)-alpha-D-Man-(1->2)-alpha-D-Man-(1->2)-alpha-D-Man-(1->3)-[alpha-D-Man-(1->2)-alpha-D-Man-(1->3)-[alpha-D-Man-(1->2)-alpha-D-Man-(1->6)]-alpha-D-Man-(1->6)]-beta-D-Man-(1->4)-beta-D-GlcNAc-(1->4)-alpha-D-GlcNAc-diphospho-di-trans,poly-cis-dolichol + a di-trans,poly-cis-dolichyl phosphate + H(+) [RHEA:29543]
Member: dolichyl-P-Glc:Glc1Man9GlcNAc2-PP-dolichol alpha-1,3-glucosyltransferase (EC 2.4.1.265). Genes: SEPMUDRAFT_148677 (M3BZ39)
  an alpha-D-Glc-(1->3)-alpha-D-Man-(1->2)-alpha-D-Man-(1->2)-alpha-D-Man-(1->3)-[alpha-D-Man-(1->2)-alpha-D-Man-(1->3)-[alpha-D-Man-(1->2)-alpha-D-Man-(1->6)]-alpha-D-Man-(1->6)]-beta-D-Man-(1->4)-beta-D-GlcNAc-(1->4)-alpha-D-GlcNAc-diphospho-di-trans,poly-cis-dolichol + a di-trans,poly-cis-dolichyl beta-D-glucosyl phosphate = an alpha-D-Glc-(1->3)-alpha-D-Glc-(1->3)-alpha-D-Man-(1->2)-alpha-D-Man-(1->2)-alpha-D-Man-(1->3)-[alpha-D-Man-(1->2)-alpha-D-Man-(1->3)-[alpha-D-Man-(1->2)-alpha-D-Man-(1->6)]-alpha-D-Man-(1->6)]-beta-D-Man-(1->4)-beta-D-GlcNAc-(1->4)-alpha-D-GlcNAc-diphospho-di-trans,poly-cis-dolichol + a di-trans,poly-cis-dolichyl phosphate + H(+) [RHEA:31307]
Member: ditrans,polycis-polyprenyl diphosphate synthase [(2E,6E)-farnesyl diphosphate specific] (EC 2.5.1.87). Genes: SEPMUDRAFT_77767 (N1QN11)
  n isopentenyl diphosphate + (2E,6E)-farnesyl diphosphate = a di-trans,poly-cis-polyprenyl diphosphate + n diphosphate [RHEA:53008]
Member: dolichyl-phosphate-mannose--protein mannosyltransferase (EC 2.4.1.109). Genes: SEPMUDRAFT_147514 (M3DCD2), SEPMUDRAFT_57428 (N1QMM5)
  a di-trans,poly-cis-dolichyl beta-D-mannosyl phosphate + L-threonyl-[protein] = 3-O-(alpha-D-mannosyl)-L-threonyl-[protein] + a di-trans,poly-cis-dolichyl phosphate + H(+) [RHEA:53396]
  a di-trans,poly-cis-dolichyl beta-D-mannosyl phosphate + L-seryl-[protein] = 3-O-(alpha-D-mannosyl)-L-seryl-[protein] + a di-trans,poly-cis-dolichyl phosphate + H(+) [RHEA:17377]
Member: mannosyl-oligosaccharide 1,2-alpha-mannosidase (EC 3.2.1.113). Genes: SEPMUDRAFT_140267 (M3C2N3), SEPMUDRAFT_134416 (M3D172), SEPMUDRAFT_144268 (N1QHG6)
  N(4)-(alpha-D-Man-(1->2)-alpha-D-Man-(1->2)-alpha-D-Man-(1->3)-[alpha-D-Man-(1->2)-alpha-D-Man-(1->3)-[alpha-D-Man-(1->2)-alpha-D-Man-(1->6)]-alpha-D-Man-(1->6)]-beta-D-Man-(1->4)-beta-D-GlcNAc-(1->4)-beta-D-GlcNAc)-L-asparaginyl-[protein] (N-glucan mannose isomer 9A1,2,3B1,2,3) + 4 H2O = N(4)-(alpha-D-Man-(1->3)-[alpha-D-Man-(1->3)-[alpha-D-Man-(1->6)]-alpha-D-Man-(1->6)]-beta-D-Man-(1->4)-beta-D-GlcNAc-(1->4)-beta-D-GlcNAc)-L-asparaginyl-[protein] (N-glucan mannose isomer 5A1,2) + 4 beta-D-mannose [RHEA:56008]
  N(4)-(alpha-D-Man-(1->2)-alpha-D-Man-(1->2)-alpha-D-Man-(1->3)-[alpha-D-Man-(1->3)-[alpha-D-Man-(1->2)-alpha-D-Man-(1->6)]-alpha-D-Man-(1->6)]-beta-D-Man-(1->4)-beta-D-GlcNAc-(1->4)-beta-D-GlcNAc)-L-asparaginyl-[protein] (N-glucan mannose isomer 8A1,2,3B1,3) + 3 H2O = N(4)-(alpha-D-Man-(1->3)-[alpha-D-Man-(1->3)-[alpha-D-Man-(1->6)]-alpha-D-Man-(1->6)]-beta-D-Man-(1->4)-beta-D-GlcNAc-(1->4)-beta-D-GlcNAc)-L-asparaginyl-[protein] (N-glucan mannose isomer 5A1,2) + 3 beta-D-mannose [RHEA:56028]
Member: mannosyl-oligosaccharide 1,2-alpha-mannosidase (EC 3.2.1.113). Genes: SEPMUDRAFT_151165 (M3BU02)
  N(4)-(alpha-D-Man-(1->2)-alpha-D-Man-(1->2)-alpha-D-Man-(1->3)-[alpha-D-Man-(1->3)-[alpha-D-Man-(1->2)-alpha-D-Man-(1->6)]-alpha-D-Man-(1->6)]-beta-D-Man-(1->4)-beta-D-GlcNAc-(1->4)-beta-D-GlcNAc)-L-asparaginyl-[protein] (N-glucan mannose isomer 8A1,2,3B1,3) + 3 H2O = N(4)-(alpha-D-Man-(1->3)-[alpha-D-Man-(1->3)-[alpha-D-Man-(1->6)]-alpha-D-Man-(1->6)]-beta-D-Man-(1->4)-beta-D-GlcNAc-(1->4)-beta-D-GlcNAc)-L-asparaginyl-[protein] (N-glucan mannose isomer 5A1,2) + 3 beta-D-mannose [RHEA:56028]
  N(4)-(alpha-D-Man-(1->2)-alpha-D-Man-(1->2)-alpha-D-Man-(1->3)-[alpha-D-Man-(1->2)-alpha-D-Man-(1->3)-[alpha-D-Man-(1->2)-alpha-D-Man-(1->6)]-alpha-D-Man-(1->6)]-beta-D-Man-(1->4)-beta-D-GlcNAc-(1->4)-beta-D-GlcNAc)-L-asparaginyl-[protein] (N-glucan mannose isomer 9A1,2,3B1,2,3) + 4 H2O = N(4)-(alpha-D-Man-(1->3)-[alpha-D-Man-(1->3)-[alpha-D-Man-(1->6)]-alpha-D-Man-(1->6)]-beta-D-Man-(1->4)-beta-D-GlcNAc-(1->4)-beta-D-GlcNAc)-L-asparaginyl-[protein] (N-glucan mannose isomer 5A1,2) + 4 beta-D-mannose [RHEA:56008]
Member: polyprenal reductase (EC 1.3.1.94). Genes: SEPMUDRAFT_57560 (N1QJ87)
  a di-trans,poly-cis-dolichal + NADP(+) = a di-trans,poly-cis-polyprenal + NADPH + H(+) [RHEA:80727]
Other members. Genes: SEPMUDRAFT_64187 (M3B0N6), SEPMUDRAFT_151150 (M3BTY6), SEPMUDRAFT_126919 (M3BVK8), SEPMUDRAFT_148763 (M3BZL3), SEPMUDRAFT_60195 (M3C574), SEPMUDRAFT_156191 (M3CF93), SEPMUDRAFT_133273 (M3CFF7), SEPMUDRAFT_52834 (M3CX47), SEPMUDRAFT_149495 (M3D528), SEPMUDRAFT_148414 (M3DAD4), SEPMUDRAFT_150842 (N1QEN6), SEPMUDRAFT_145572 (N1QGI7), SEPMUDRAFT_122842 (N1QJT5), SEPMUDRAFT_56551 (N1QLV8)
